Organism: Ooceraea biroi. Proteins placed by automatic annotation (unreviewed entries).

Sub-pathway: L-ornithine and urea from L-arginine
Step 1 of 1: arginase (EC 3.5.3.1). Genes: X777_09776 (A0A026W7H6)
  L-arginine + H2O = urea + L-ornithine [RHEA:20569]

Pathway: urea cycle (nitrogen metabolism) in Ooceraea biroi.
